Pathway: Lysine degradation - Streptomyces viridifaciens
KEGG pathway svr00310
Organism: Streptomyces viridifaciens (Prokaryotes > Bacteria > Actinomycetota > Streptomyces)
Derived from the reference map by orthology, which does not show that the pathway is active here.
Class: Metabolism > Amino acid metabolism

[Reactions]
  5-Aminopentanoate <=> 5-Oxopentanoate. 5-Aminopentanoate + 2-Oxoglutarate <=> 5-Oxopentanoate + L-Glutamate (R02274, EC 2.6.1.48). Catalysed by 4-aminobutyrate aminotransferase / (S)-3-amino-2-methylpropionate transaminase / 5-aminovalerate transaminase: gabT (CP971_22065).
  5-Oxopentanoate <=> Glutarate. 5-Oxopentanoate + NAD+ + H2O <=> Glutarate + NADH + H+ (R02401, EC 1.2.1.20). Catalysed by succinate-semialdehyde dehydrogenase / glutarate-semialdehyde dehydrogenase: CP971_20015, CP971_28820.
  (S)-2-Hydroxyglutarate => 2-Oxoglutarate. (S)-2-Hydroxyglutarate + Quinone <=> 2-Oxoglutarate + Hydroquinone (R12217, EC 1.1.5.13). Catalysed by (S)-2-hydroxyglutarate dehydrogenase: CP971_15030.
  Glutaryl-CoA => Crotonoyl-CoA. Glutaryl-CoA + Electron-transferring flavoprotein <=> Crotonoyl-CoA + Reduced electron-transferring flavoprotein + CO2 (R02488, EC 1.3.8.6). Catalysed by glutaryl-CoA dehydrogenase: CP971_02455, CP971_06590.
  Crotonoyl-CoA => (S)-3-Hydroxybutanoyl-CoA. (S)-3-Hydroxybutanoyl-CoA <=> Crotonoyl-CoA + H2O (R03026, EC 4.2.1.17). Catalysed by enoyl-CoA hydratase: CP971_06685; 3-hydroxyacyl-CoA dehydrogenase / enoyl-CoA hydratase / 3-hydroxybutyryl-CoA epimerase: CP971_25990.
  (S)-3-Hydroxybutanoyl-CoA <=> Acetoacetyl-CoA. (S)-3-Hydroxybutanoyl-CoA + NAD+ <=> Acetoacetyl-CoA + NADH + H+ (R01975, EC 1.1.1.35). Catalysed by 3-hydroxyacyl-CoA dehydrogenase / enoyl-CoA hydratase / 3-hydroxybutyryl-CoA epimerase: CP971_25990.
  Acetoacetyl-CoA => Acetyl-CoA. 2 Acetyl-CoA <=> CoA + Acetoacetyl-CoA (R00238, EC 2.3.1.9). Catalysed by acetyl-CoA C-acetyltransferase: CP971_11795, CP971_13340, CP971_25985.
  L-Lysine <=> D-Lysine (R00460, EC 5.1.1.10). Catalysed by amino-acid racemase: CP971_25690.
  Enzyme N6-(dihydrolipoyl)lysine => Enzyme N6-(lipoyl)lysine. Enzyme N6-(dihydrolipoyl)lysine + NAD+ <=> Enzyme N6-(lipoyl)lysine + NADH + H+ (R07618, EC 1.8.1.4). Catalysed by dihydrolipoyl dehydrogenase: lpdA (CP971_24220), lpdA (CP971_31625).
  L-Lysine => N6-(L-1,3-Dicarboxypropyl)-L-lysine. N6-(L-1,3-Dicarboxypropyl)-L-lysine + NAD+ + H2O <=> L-Lysine + 2-Oxoglutarate + NADH + H+ (R00715, EC 1.5.1.7). Catalysed by saccharopine dehydrogenase (NAD+, L-lysine forming): CP971_29815.
  4-Trimethylammoniobutanal => 4-Trimethylammoniobutanoate. 4-Trimethylammoniobutanal + NAD+ + H2O <=> 4-Trimethylammoniobutanoate + NADH + H+ (R03283, EC 1.2.1.3). Catalysed by aldehyde dehydrogenase (NAD+): CP971_09990, CP971_20365, CP971_24980.
  4-Trimethylammoniobutanoate => Carnitine. 4-Trimethylammoniobutanoate + 2-Oxoglutarate + Oxygen <=> Carnitine + Succinate + CO2 (R02397, EC 1.14.11.1). Catalysed by gamma-butyrobetaine dioxygenase: CP971_09120.
